Riboflavin biosynthesis in Streptomyces marincola

Class: Cofactor biosynthesis. Proteins placed by automatic annotation (unreviewed entries).

Sub-pathway: 2-hydroxy-3-oxobutyl phosphate from D-ribulose 5-phosphate
Step 1 of 1: 3,4-dihydroxy-2-butanone-4-phosphate synthase (EC 4.1.99.12); GTP cyclohydrolase II (EC 3.5.4.25). Genes: ribBA (CAG99_25700, A0A1W7D3U8)
  D-ribulose 5-phosphate = (2S)-2-hydroxy-3-oxobutyl phosphate + formate + H(+) [RHEA:18457]
  GTP + 4 H2O = 2,5-diamino-6-hydroxy-4-(5-phosphoribosylamino)-pyrimidine + formate + 2 phosphate + 3 H(+) [RHEA:23704]

Sub-pathway: 5-amino-6-(D-ribitylamino)uracil from GTP
Step 2 of 4: diaminohydroxyphosphoribosylaminopyrimidine deaminase (EC 3.5.4.26); 5-amino-6-(5-phosphoribosylamino)uracil reductase (EC 1.1.1.193). Genes: CAG99_25685 (A0A1W7D6A5)
  2,5-diamino-6-hydroxy-4-(5-phosphoribosylamino)-pyrimidine + H2O + H(+) = 5-amino-6-(5-phospho-D-ribosylamino)uracil + NH4(+) [RHEA:21868]
  5-amino-6-(5-phospho-D-ribitylamino)uracil + NADP(+) = 5-amino-6-(5-phospho-D-ribosylamino)uracil + NADPH + H(+) [RHEA:17845]

Sub-pathway: riboflavin from 2-hydroxy-3-oxobutyl phosphate and 5-amino-6-(D-ribitylamino)uracil
Step 1 of 2: 6,7-dimethyl-8-ribityllumazine synthase (EC 2.5.1.78). Genes: ribH (CAG99_25705, A0A1W7D451)
  (2S)-2-hydroxy-3-oxobutyl phosphate + 5-amino-6-(D-ribitylamino)uracil = 6,7-dimethyl-8-(1-D-ribityl)lumazine + phosphate + 2 H2O + H(+) [RHEA:26152]

Not placed at a step:
Other members. Genes: CAG99_03395 (A0A1W7CT66)
